Biotin metabolism - Nocardioides aromaticivorans
KEGG pathway naro00780
Organism: Nocardioides aromaticivorans (Prokaryotes > Bacteria > Actinomycetota > Nocardioides)
Genes are placed on KEGG's reference pathway by orthology. The organism may not use every step.
Class: Metabolism > Metabolism of cofactors and vitamins

Biotin (vitamin H or vitamin B7) is the essential cofactor of biotin-dependent carboxylases, such as pyruvate carboxylase and acetyl-CoA carboxylase. Mammals cannot synthesize biotin, while in bacteria, fungi, and plants it is synthesized from pimelate thioester through different pathways. In E. coli and many organisms, pimelate thioester is derived from malonyl-ACP. The pathway starts with the methylation to malonyl-ACP methyl ester, followed by the fatty acid chain elongation cycle to form pimeloyl-ACP methyl ester, which is then demethylated to form pimeloyl-ACP. Pimeloyl-ACP is converted to biotin through the final four steps in the biotin bicyclic ring assembly, which are conserved among biotin-producing organisms. In B. subtilis, biotin is derived from pimeloyl-ACP formed by oxidative cleavage of long-chain acyl-ACPs. Some bacteria synthesize biotin from pimeloyl-CoA derived from pimelate. Biotin is covalently attached to biotin-dependent carboxylase by biotin protein ligase, also known as holocarboxylase synthase in mammals, to form an active holocarboxylase. After degradation of the biotinylated carboxylase into biocytin, it is further degraded by biotinidase to release free biotin, which is recycled in holocarboxylase synthesis. Biotin is catabolized by beta-oxidation of the valeric acid side chain or oxidation of sulfur in the heterocyclic ring.

Biotin biosynthesis, pimeloyl-ACP/CoA => biotin (module M00123, complete in this genome):
(1) Pimeloyl-[acyl-carrier protein] => 8-Amino-7-oxononanoate. Pimeloyl-[acyl-carrier protein] + L-Alanine <=> 8-Amino-7-oxononanoate + Acyl-carrier protein + CO2 (R10124, EC 2.3.1.47). Catalysed by 8-amino-7-oxononanoate synthase: CFH99_17480.
(2) New starting compound: Pimeloyl-CoA => 8-Amino-7-oxononanoate. Pimeloyl-CoA + L-Alanine <=> 8-Amino-7-oxononanoate + CoA + CO2 (R03210, EC 2.3.1.47). Catalysed by 8-amino-7-oxononanoate synthase: CFH99_17480.
(3) 8-Amino-7-oxononanoate => 7,8-Diaminononanoate. S-Adenosyl-L-methionine + 8-Amino-7-oxononanoate <=> S-Adenosyl-4-methylthio-2-oxobutanoate + 7,8-Diaminononanoate (R03231, EC 2.6.1.62). Catalysed by adenosylmethionine---8-amino-7-oxononanoate aminotransferase: CFH99_17475.
(4) 7,8-Diaminononanoate => Dethiobiotin. ATP + 7,8-Diaminononanoate + CO2 <=> ADP + Orthophosphate + Dethiobiotin (R03182, EC 6.3.3.3). Catalysed by dethiobiotin synthetase: CFH99_17485.
(5) Dethiobiotin => Biotin. Dethiobiotin + Sulfur donor + 2 S-Adenosyl-L-methionine + 2 e- + 2 H+ <=> Biotin + 2 L-Methionine + 2 5'-Deoxyadenosine (R01078, EC 2.8.1.6). Catalysed by biotin synthase: CFH99_17470.

Further reactions:
* Malonyl-[acp] methyl ester => 3-Ketoglutaryl-[acp] methyl ester. Malonyl-[acp] methyl ester + Malonyl-[acyl-carrier protein] <=> 3-Ketoglutaryl-[acp] methyl ester + CO2 + Acyl-carrier protein (R10115, EC 2.3.1.179). Catalysed by 3-oxoacyl-[acyl-carrier-protein] synthase II: fabF (CFH99_15940).
* 3-Ketoglutaryl-[acp] methyl ester => 3-Hydroxyglutaryl-[acp] methyl ester. 3-Ketoglutaryl-[acp] methyl ester + NADPH + H+ <=> 3-Hydroxyglutaryl-[acp] methyl ester + NADP+ (R10116, EC 1.1.1.100). Catalysed by 3-oxoacyl-[acyl-carrier protein] reductase: CFH99_02160, CFH99_02995, CFH99_04315, CFH99_07450, CFH99_11445, CFH99_12930, CFH99_12965, CFH99_20675.
* Glutaryl-[acp] methyl ester => 3-Ketopimeloyl-[acp] methyl ester. Glutaryl-[acp] methyl ester + Malonyl-[acyl-carrier protein] <=> 3-Ketopimeloyl-[acp] methyl ester + CO2 + Acyl-carrier protein (R10119, EC 2.3.1.179). Catalysed by 3-oxoacyl-[acyl-carrier-protein] synthase II: fabF.
* 3-Ketopimeloyl-[acp] methyl ester => 3-Hydroxypimeloyl-[acp] methyl ester. 3-Ketopimeloyl-[acp] methyl ester + NADPH + H+ <=> 3-Hydroxypimeloyl-[acp] methyl ester + NADP+ (R10120, EC 1.1.1.100). Catalysed by 3-oxoacyl-[acyl-carrier protein] reductase: CFH99_02160, CFH99_02995, CFH99_04315, CFH99_07450, CFH99_11445, CFH99_12930, CFH99_12965, CFH99_20675.
* 8-Amino-7-(carboxyamino)nonanoate => Dethiobiotin. 8-Amino-7-(carboxyamino)nonanoate + ATP <=> Dethiobiotin + ADP + Orthophosphate (R12934, EC 6.3.3.3). Catalysed by dethiobiotin synthetase: CFH99_17485.
* Biotin => Biotinyl-5'-AMP. ATP + Biotin <=> Diphosphate + Biotinyl-5'-AMP (R01074, EC 6.3.4.15). Catalysed by BirA family transcriptional regulator, biotin operon repressor / biotin---[acetyl-CoA-carboxylase] ligase: CFH99_18425.
* Biotinyl-5'-AMP => Holo-[carboxylase]. Biotinyl-5'-AMP + Apo-[carboxylase] <=> AMP + Holo-[carboxylase] (R05145, EC 6.3.4.15). Catalysed by BirA family transcriptional regulator, biotin operon repressor / biotin---[acetyl-CoA-carboxylase] ligase: CFH99_18425.
* Biotin sulfoxide => Biotin. Biotin sulfoxide + NADPH + H+ <=> Biotin + NADP+ + H2O (R10127, EC 1.-.-.-). Catalysed by biotin/methionine sulfoxide reductase: CFH99_04285.

Modules complete in this genome:
* Biotin biosynthesis, pimeloyl-ACP/CoA => biotin (M00123)
